# Naphthalene degradation - Bartonella krasnovii OE 1-1
KEGG pathway barn00626
Organism: Bartonella krasnovii OE 1-1 (Prokaryotes > Bacteria > Alphaproteobacteria > Bartonella)
Projected from a reference pathway through KEGG orthologs, so not all of it need apply to this organism.
Class: Metabolism > Xenobiotics biodegradation and metabolism

Reactions
1-Hydroxymethylnaphthalene => 1-Naphthaldehyde. 1-Hydroxymethylnaphthalene + NAD+ <=> 1-Naphthaldehyde + NADH + H+ (R06917, EC 1.1.1.1). Catalysed by alcohol dehydrogenase: D1092_04915.
(2-Naphthyl)methanol => 2-Naphthaldehyde. (2-Naphthyl)methanol + NAD+ <=> 2-Naphthaldehyde + NADH + H+ (R06927, EC 1.1.1.1). Catalysed by alcohol dehydrogenase: D1092_04915.
